A KEGG organism pathway
Organism: Mesomycoplasma dispar (Prokaryotes > Bacteria > Mycoplasmatota > Mesomycoplasma)
Genes are placed on KEGG's reference pathway by orthology. The organism may not use every step.

[Genes]
* MDIS_01635: preprotein translocase subunit SecY [K03076]
* MDIS_03950: preprotein translocase subunit SecE [K03073]
* MDIS_00140: preprotein translocase subunit SecG [K03075]
* MDIS_00770: preprotein translocase subunit SecD [K12257]
* MDIS_04115: preprotein translocase subunit YidC [K03217]
* secA (MDIS_02290): preprotein translocase subunit SecA [K03070; EC 7.4.2.8]
* MDIS_00255: signal recognition particle [K03106; EC 3.6.5.4]
* MDIS_00040: cell division protein FtsY [K03110]
* MDIS_03055: signal peptidase I [K03100; EC 3.4.21.89]
* MDIS_02600: type I signal peptidase [K03100; EC 3.4.21.89]
* MDIS_00095: peptidase A8 [K03101; EC 3.4.23.36]

The pathway described above: Protein export - Mesomycoplasma dispar
KEGG pathway mds03060
Class: Genetic Information Processing > Folding, sorting and degradation
